A KEGG organism pathway
Organism: Enterobacter cancerogenus (Prokaryotes > Bacteria > Enterobacteria > Enterobacter)
Derived from the reference map by orthology, which does not show that the pathway is active here.

Reaction sequence 1
(1) Chorismate <=> Isochorismate (R01717, EC 5.4.4.2). Catalysed by isochorismate synthase: CWI88_16445; menaquinone-specific isochorismate synthase: CWI88_06860.
(2) Isochorismate => 2-Succinyl-5-enolpyruvyl-6-hydroxy-3-cyclohexene-1-carboxylate. Isochorismate + 2-Oxoglutarate <=> 2-Succinyl-5-enolpyruvyl-6-hydroxy-3-cyclohexene-1-carboxylate + CO2 (R08165, EC 2.2.1.9). Catalysed by 2-succinyl-5-enolpyruvyl-6-hydroxy-3-cyclohexene-1-carboxylate synthase: CWI88_06865.
(3) 2-Succinyl-5-enolpyruvyl-6-hydroxy-3-cyclohexene-1-carboxylate => (1R,6R)-6-Hydroxy-2-succinylcyclohexa-2,4-diene-1-carboxylate. 2-Succinyl-5-enolpyruvyl-6-hydroxy-3-cyclohexene-1-carboxylate <=> (1R,6R)-6-Hydroxy-2-succinylcyclohexa-2,4-diene-1-carboxylate + Pyruvate (R08166, EC 4.2.99.20). Catalysed by 2-succinyl-6-hydroxy-2,4-cyclohexadiene-1-carboxylate synthase: CWI88_06870.
(4) (1R,6R)-6-Hydroxy-2-succinylcyclohexa-2,4-diene-1-carboxylate => 2-Succinylbenzoate. 2-Succinylbenzoate + H2O <=> (1R,6R)-6-Hydroxy-2-succinylcyclohexa-2,4-diene-1-carboxylate (R04031, EC 4.2.1.113). Catalysed by o-succinylbenzoate synthase: CWI88_06880.
(5) 2-Succinylbenzoate => 2-Succinylbenzoyl-CoA. ATP + 2-Succinylbenzoate + CoA <=> AMP + Diphosphate + 2-Succinylbenzoyl-CoA (R04030, EC 6.2.1.26). Catalysed by o-succinylbenzoate---CoA ligase: CWI88_06885.
(6) 2-Succinylbenzoyl-CoA <=> 1,4-Dihydroxy-2-naphthoyl-CoA. 2-Succinylbenzoyl-CoA <=> 1,4-Dihydroxy-2-naphthoyl-CoA + H2O (R07263, EC 4.1.3.36). Catalysed by naphthoate synthase: CWI88_06875.
(7) 1,4-Dihydroxy-2-naphthoyl-CoA => 1,4-Dihydroxy-2-naphthoate. 1,4-Dihydroxy-2-naphthoyl-CoA + H2O <=> 1,4-Dihydroxy-2-naphthoate + CoA (R07262, EC 3.1.2.28). Catalysed by 1,4-dihydroxy-2-naphthoyl-CoA hydrolase: CWI88_13140.
(8) 1,4-Dihydroxy-2-naphthoate + all-trans-Polyprenyl diphosphate => Demethylmenaquinol. all-trans-Polyprenyl diphosphate + 1,4-Dihydroxy-2-naphthoate <=> Demethylmenaquinol + Diphosphate + CO2 (R10757, EC 2.5.1.74). Catalysed by 1,4-dihydroxy-2-naphthoate polyprenyltransferase: CWI88_22210.
(9) Demethylmenaquinol => Menaquinol. Demethylmenaquinol + S-Adenosyl-L-methionine <=> Menaquinol + S-Adenosyl-L-homocysteine (R09736, EC 2.1.1.163). Catalysed by demethylmenaquinone methyltransferase / 2-methoxy-6-polyprenyl-1,4-benzoquinol methylase: CWI88_21705.

Reaction sequence 2
(1) Chorismate <=> 4-Hydroxybenzoate. 4-Hydroxybenzoate + Pyruvate <=> Chorismate (R01302, EC 4.1.3.40). Catalysed by chorismate lyase: CWI88_01420.
(2) 4-Hydroxybenzoate + all-trans-Polyprenyl diphosphate => 4-Hydroxy-3-polyprenylbenzoate. all-trans-Polyprenyl diphosphate + 4-Hydroxybenzoate <=> 4-Hydroxy-3-polyprenylbenzoate + Diphosphate (R05000, EC 2.5.1.39). Catalysed by 4-hydroxybenzoate polyprenyltransferase: ubiA (CWI88_01425).
(3) 4-Hydroxy-3-polyprenylbenzoate => 2-Polyprenylphenol. 2-Polyprenylphenol + CO2 <=> 4-Hydroxy-3-polyprenylbenzoate (R04985, EC 4.1.1.98). Catalysed by 4-hydroxy-3-polyprenylbenzoate decarboxylase: CWI88_21665; flavin prenyltransferase: CWI88_04710, CWI88_06630.
(4) 2-Polyprenylphenol => 2-Polyprenyl-6-hydroxyphenol. 2-Polyprenylphenol + NADPH + H+ + Oxygen <=> 2-Polyprenyl-6-hydroxyphenol + NADP+ + H2O (R08768, EC 1.14.13.240). Catalysed by 2-polyprenylphenol 6-hydroxylase: CWI88_04055.
(5) 2-Polyprenyl-6-hydroxyphenol => 2-Polyprenyl-6-methoxyphenol. 2-Polyprenyl-6-hydroxyphenol + S-Adenosyl-L-methionine <=> 2-Polyprenyl-6-methoxyphenol + S-Adenosyl-L-homocysteine (R08769, EC 2.1.1.222). Catalysed by 2-polyprenyl-6-hydroxyphenyl methylase / 3-demethylubiquinone-9 3-methyltransferase: CWI88_06975.
(6) 2-Polyprenyl-6-methoxyphenol => 2-Methoxy-6-all-trans-polyprenyl-1,4-benzoquinol. 2-Polyprenyl-6-methoxyphenol + Oxygen <=> 2-Methoxy-6-all-trans-polyprenyl-1,4-benzoquinol + H2O (R12658, EC 1.14.13.-). Catalysed by 2-octaprenyl-6-methoxyphenol hydroxylase: CWI88_04050.
(7) 2-Methoxy-6-all-trans-polyprenyl-1,4-benzoquinol => 5-Methoxy-2-methyl-3-(all-trans-polyprenyl)benzene-1,4-diol. S-Adenosyl-L-methionine + 2-Methoxy-6-all-trans-polyprenyl-1,4-benzoquinol <=> S-Adenosyl-L-homocysteine + 5-Methoxy-2-methyl-3-(all-trans-polyprenyl)benzene-1,4-diol (R09737, EC 2.1.1.201). Catalysed by demethylmenaquinone methyltransferase / 2-methoxy-6-polyprenyl-1,4-benzoquinol methylase: CWI88_21705.
(8) 5-Methoxy-2-methyl-3-(all-trans-polyprenyl)benzene-1,4-diol => 3-Demethylubiquinol. 5-Methoxy-2-methyl-3-(all-trans-polyprenyl)benzene-1,4-diol + Reduced acceptor + Oxygen <=> 3-Demethylubiquinol + Acceptor + H2O (R12067, EC 1.14.99.60). Catalysed by 3-demethoxyubiquinol 3-hydroxylase: ubiF (CWI88_16075).
(9) 3-Demethylubiquinol => Ubiquinol. S-Adenosyl-L-methionine + 3-Demethylubiquinol <=> S-Adenosyl-L-homocysteine + Ubiquinol (R12657, EC 2.1.1.64). Catalysed by 2-polyprenyl-6-hydroxyphenyl methylase / 3-demethylubiquinone-9 3-methyltransferase: CWI88_06975.

Reaction sequence 3
(1) Chorismate <=> 4-Hydroxybenzoate. Reaction R01302 (CWI88_01420), as in step 1 of reaction sequence 2.
(2) 4-Hydroxybenzoate + all-trans-Polyprenyl diphosphate => 4-Hydroxy-3-polyprenylbenzoate. Reaction R05000 (ubiA), as in step 2 of reaction sequence 2.
(3) 4-Hydroxy-3-polyprenylbenzoate => 2-Polyprenylphenol. Reaction R04985 (CWI88_21665, CWI88_04710, CWI88_06630), as in step 3 of reaction sequence 2.
(4) 2-Polyprenylphenol => 2-Polyprenyl-6-hydroxyphenol. 2-Polyprenylphenol + Prephenate + Acceptor <=> 2-Polyprenyl-6-hydroxyphenol + Phenylpyruvate + CO2 + Reduced acceptor (R13439, EC 1.97.1.15). Catalysed by 2-(all-trans-polyprenyl)phenol 6-hydroxylase (prephenate) UbiU: CWI88_02670; 2-(all-trans-polyprenyl)phenol 6-hydroxylase (prephenate) UbiV: CWI88_02665.
(5) 2-Polyprenyl-6-hydroxyphenol => 2-Polyprenyl-6-methoxyphenol. Reaction R08769 (CWI88_06975), as in step 5 of reaction sequence 2.
(6) 2-Polyprenyl-6-methoxyphenol => 2-Methoxy-6-all-trans-polyprenyl-1,4-benzoquinol. 2-Polyprenyl-6-methoxyphenol + Prephenate + Acceptor <=> 2-Methoxy-6-all-trans-polyprenyl-1,4-benzoquinol + Phenylpyruvate + CO2 + Reduced acceptor (R13440, EC 1.97.1.15). Catalysed by 2-(all-trans-polyprenyl)phenol 6-hydroxylase (prephenate) UbiU: CWI88_02670; 2-(all-trans-polyprenyl)phenol 6-hydroxylase (prephenate) UbiV: CWI88_02665.
(7) 2-Methoxy-6-all-trans-polyprenyl-1,4-benzoquinol => 5-Methoxy-2-methyl-3-(all-trans-polyprenyl)benzene-1,4-diol. Reaction R09737 (CWI88_21705), as in step 7 of reaction sequence 2.
(8) 5-Methoxy-2-methyl-3-(all-trans-polyprenyl)benzene-1,4-diol => 3-Demethylubiquinol. 5-Methoxy-2-methyl-3-(all-trans-polyprenyl)benzene-1,4-diol + Prephenate + Acceptor <=> 3-Demethylubiquinol + Phenylpyruvate + CO2 + Reduced acceptor (R13441, EC 1.97.1.15). Catalysed by 2-(all-trans-polyprenyl)phenol 6-hydroxylase (prephenate) UbiU: CWI88_02670; 2-(all-trans-polyprenyl)phenol 6-hydroxylase (prephenate) UbiV: CWI88_02665.
(9) 3-Demethylubiquinol => Ubiquinol. Reaction R12657 (CWI88_06975), as in step 9 of reaction sequence 2.

Further reactions
Phylloquinone => Phylloquinol. Phylloquinone + NADH + H+ <=> Phylloquinol + NAD+ (R03816, EC 1.6.5.2). Catalysed by NAD(P)H dehydrogenase (quinone): CWI88_12155; NAD(P)H dehydrogenase (quinone): CWI88_14280; NAD(P)H dehydrogenase (quinone): CWI88_19990.
Links 2-Polyprenyl-3-methyl-6-methoxy-1,4-benzoquinone and 2-Polyprenyl-3-methyl-5-hydroxy-6-methoxy-1,4-benzoquinone. 2-Polyprenyl-3-methyl-6-methoxy-1,4-benzoquinone + Reduced acceptor + Oxygen <=> 2-Polyprenyl-3-methyl-5-hydroxy-6-methoxy-1,4-benzoquinone + Acceptor + H2O (R08775, EC 1.14.13.-). Catalysed by 3-demethoxyubiquinol 3-hydroxylase: ubiF.
Menaquinone => Menaquinol. Menaquinone + H+ + NADH <=> Menaquinol + NAD+ (R02964, EC 1.6.5.2). Catalysed by NAD(P)H dehydrogenase (quinone): CWI88_12155; NAD(P)H dehydrogenase (quinone): CWI88_14280; NAD(P)H dehydrogenase (quinone): CWI88_19990.
2-Polyprenyl-6-methoxyphenol + Oxygen <=> 2-Polyprenyl-6-methoxy-1,4-benzoquinone + H2O (R08773, EC 1.14.13.-). Catalysed by 2-octaprenyl-6-methoxyphenol hydroxylase: CWI88_04050.
2-Polyprenyl-6-methoxy-1,4-benzoquinone + S-Adenosyl-L-methionine <=> 2-Polyprenyl-3-methyl-6-methoxy-1,4-benzoquinone + S-Adenosyl-L-homocysteine (R08774). Catalysed by demethylmenaquinone methyltransferase / 2-methoxy-6-polyprenyl-1,4-benzoquinol methylase: CWI88_21705.

Other genes on the map
CWI88_02675: SCP2 domain-containing protein [K24843]

This pathway is Ubiquinone and other terpenoid-quinone biosynthesis - Enterobacter cancerogenus.
KEGG pathway ecan00130
Class: Metabolism > Metabolism of cofactors and vitamins

Ubiquinone (UQ), also called coenzyme Q, and plastoquinone (PQ) are electron carriers in oxidative phosphorylation and photosynthesis, respectively. The quinoid nucleus of ubiquinone is derived from the shikimate pathway; 4-hydroxybenzoate is directly formed from chorismate in bacteria, while it can be formed from either chorismate or tyrosine in yeast. The following biosynthesis of terpenoid moiety involves reactions of prenylation, decarboxylation, and three hydroxylations alternating with three methylations. The order of these reactions are somewhat different between bacteria and yeast. Phylloquinone (vitamin K1), menaquinone (vitamin K2), and tocopherol (vitamin E) are fat-soluble vitamins. Phylloquinone is a compound present in all photosynthetic plants serving as a cofactor for photosystem I-mediated electron transport. Menaquinone is an obligatory component of the electron-transfer pathway in bacteria.

Modules complete in this genome
Menaquinone biosynthesis, chorismate (+ polyprenyl-PP) => menaquinol (M00116)
Ubiquinone biosynthesis, prokaryotes, chorismate (+ polyprenyl-PP) => ubiquinol (M00117)
Ubiquinone biosynthesis, O2-independent, prokaryotes, chorismate (+ polyprenyl-PP) => ubiquinol (M00989)
